Organism: Aspergillus nidulans FGSC A4. Proteins placed by automatic annotation (unreviewed entries).

Sub-pathway: L-kynurenine from L-tryptophan
Step 2 of 2: arylformamidase (EC 3.5.1.9). Genes: ANIA_01271 (Q5BDV9)
  N-formyl-L-kynurenine + H2O = L-kynurenine + formate + H(+) [RHEA:13009]

Pathway: L-tryptophan degradation via kynurenine pathway (amino-acid degradation) in Aspergillus nidulans FGSC A4.
